ATP-dependent chromatin remodeling - Dinoponera quadriceps
KEGG pathway dqu03082
Organism: Dinoponera quadriceps (Eukaryotes > Animals > Insects > Hymenoptera)
Projected from a reference pathway through KEGG orthologs, so not all of it need apply to this organism.
Class: Genetic Information Processing > Chromosome

## Genes
- Iswi (106750191): chromatin-remodeling complex ATPase chain Iswi [K11654; EC 5.6.2.-]
- Acf (106742553): bromodomain adjacent to zinc finger domain protein 1A isoform X1 [K11655]
- 106751784: uncharacterized protein LOC106751784 isoform X1 [K26167]
- Chrac-16 (106743310): chromatin accessibility complex protein 1 [K11656]
- Chrac-14 (106749300): DNA polymerase epsilon subunit 3 [K02326; EC 2.7.7.7]
- 106742016: uncharacterized protein LOC106742016 isoform X1 [K11657]
- E(bx) (106748686): nucleosome-remodeling factor subunit NURF301 isoform X1 [K11728]
- Caf1-55 (106748860): probable histone-binding protein Caf1 isoform X1 [K10752]
- 106746205: chromatin complexes subunit BAP18 [K23406]
- Nurf-38 (106741296): inorganic pyrophosphatase isoform X1 [K11726; EC 3.6.1.1]
- 106744505: PHD finger protein rhinoceros-like isoform X1 [K25830]
- Mi-2 (106744860): chromodomain-helicase-DNA-binding protein Mi-2 homolog isoform X1 [K11643; EC 5.6.2.-]
- 106747260: histone deacetylase Rpd3-like [K06067; EC 3.5.1.98]
- HDAC1 (106743518): histone deacetylase Rpd3 isoform X1 [K06067; EC 3.5.1.98]
- MBD-like (106745125): methyl-CpG-binding domain protein 3 isoform X1 [K11590]
- MTA1-like (106746349): metastasis-associated protein MTA3 [K11660]
- simj (106746900): transcriptional repressor p66-alpha isoform X1 [K23194]
- brm (106749656): ATP-dependent helicase brm isoform X1 [K11647; EC 5.6.2.-]
- Snr1 (106744395): SWI/SNF-related matrix-associated actin-dependent regulator of chromatin subfamily B member 1 isoform X1 [K11648]
- mor (106749710): SWI/SNF complex subunit SMARCC2 [K11649]
- Bap60 (106749822): brahma-associated protein of 60 kDa isoform X1 [K11650]
- 106742745: bromodomain-containing protein 4-like isoform X1 [K11651]
- 106749622: actin-5C [K05692]
- Bap55 (106743214): actin-like protein 6B [K11652]
- 106741287: actin-like protein 6B [K11652]
- BCL7-like (106748748): B-cell CLL/lymphoma 7 protein family member B [K25605]
- osa (106749873): trithorax group protein osa isoform X1 [K11653]
- d4 (106750632): zinc finger protein ubi-d4 A-like isoform X1 [K13196]
- Bap170 (106745154): AT-rich interactive domain-containing protein 2 isoform X1 [K11765]
- polybromo (106751872): protein polybromo-1 isoform X1 [K11757]
- Brd7-9 (106748506): bromodomain-containing protein 7 isoform X1 [K11723]
- Ino80 (106747931): putative DNA helicase Ino80 [K11665; EC 5.6.2.-]
- 106750177: INO80 complex subunit B [K11666]
- 106748848: INO80 complex subunit C [K11667]
- l(3)L1231 (106747009): INO80 complex subunit D [K11668]
- 106740881: INO80 complex subunit E [K11669]
- NFRKB (106748668): nuclear factor related to kappa-B-binding protein-like isoform X1 [K11671]
- Rcd5 (106743642): microspherule protein 1 [K11674]
- Uch-L5 (106745031): ubiquitin carboxyl-terminal hydrolase isozyme L5 [K05610; EC 3.4.19.12]
- pont (106745230): ruvB-like 1 [K04499; EC 5.6.2.4]
- Arp5 (106747537): actin-related protein 5 [K11672]
- Arp8 (106741800): actin-related protein 8 isoform X1 [K11673]
- 106740948: transcriptional repressor protein YY1-like [K09201]
- dom (106748666): uncharacterized protein LOC106748666 [K11661; EC 5.6.2.-]
- DMAP1 (106741008): DNA methyltransferase 1-associated protein 1 [K11324]
- Gas41 (106747628): YEATS domain-containing protein 4 [K11341]
- YL-1 (106749472): vacuolar protein sorting-associated protein 72 homolog [K11664]
- 106747771: histone H2A-like [K11251]
- 106741140: histone H2A-like [K11251]
- 106745334: histone H2A isoform X1 [K11251]
- His2Av (106746740): histone H2A.V isoform X1 [K11251]
- 106747030: histone H2A-like [K11251]
- Arp6 (106747785): actin-related protein 6 [K11662]
- 106743422: zinc finger HIT domain-containing protein 1 [K11663]
- Nipped-A (106749654): transformation/transcription domain-associated protein [K08874]
- MRG15 (106752157): mortality factor 4-like protein 1 [K11339]
- 106749049: uncharacterized protein LOC106749049 [K11343]
- 106749050: uncharacterized protein LOC106749050 [K11343]
- Brd8 (106742670): bromodomain-containing protein 8 isoform X1 [K11321]
- Ing3 (106746145): inhibitor of growth protein 3 [K11319]
- E(Pc) (106743357): enhancer of polycomb homolog 1-like [K11322]
- Eaf6 (106749663): chromatin modification-related protein MEAF6 isoform X1 [K11344]
- Tip60 (106745909): histone acetyltransferase Tip60 [K11304; EC 2.3.1.48]
